RNA biosynthesis > transcriptional regulation > NIN-like  transcription factor superfamily > transcription factor (NLP)
Trochodendron aralioides, MapMan bin assignment (PLAZA 5.0)

Identifier: 15.5.6.2
Parent bin: RNA biosynthesis > transcriptional regulation > NIN-like  transcription factor superfamily

Genes assigned to this bin (9):
- TAR628G1109
- TAR375G0327
- TAR381G0015
- TAR633G0255
- TAR362G0492
- TAR629G0003
- TAR633G1967
- TAR376G0326
- TAR628G0916
